Chromatin organisation > nucleosome remodeling > other chromatin remodeling activities > SMARCAL1-like group
Phyllostachys edulis, MapMan bin assignment (PLAZA 5.0)

Identifier: 12.4.8.4
Parent bin: Chromatin organisation > nucleosome remodeling > other chromatin remodeling activities
Child terms with annotated genes: Chromatin organisation > nucleosome remodeling > other chromatin remodeling activities > SMARCAL1-like group > chromatin remodeling factor (SMARCAL1) (2)

Chromatin organisation > nucleosome remodeling > other chromatin remodeling activities > SMARCAL1-like group > chromatin remodeling factor (SMARCAL1) (2):
- PH02Gene26094
- PH02Gene39122
